L-histidine biosynthesis in Kushneria marisflavi

Class: Amino-acid biosynthesis. Proteins placed by automatic annotation (unreviewed entries).

Sub-pathway: L-histidine from 5-phospho-alpha-D-ribose 1-diphosphate
Step 1 of 9: ATP phosphoribosyltransferase (EC 2.4.2.17). Genes: hisG (B9H00_15355, A0A240UT19)
  1-(5-phospho-beta-D-ribosyl)-ATP + diphosphate = 5-phospho-alpha-D-ribose 1-diphosphate + ATP [RHEA:18473]
Step 2 of 9: phosphoribosyl-ATP diphosphatase (EC 3.6.1.31). Genes: hisE (B9H00_12610, A0A240URT9)
  1-(5-phospho-beta-D-ribosyl)-ATP + H2O = 1-(5-phospho-beta-D-ribosyl)-5'-AMP + diphosphate + H(+) [RHEA:22828]
Step 3 of 9: phosphoribosyl-AMP cyclohydrolase (EC 3.5.4.19); phosphoribosyl-ATP diphosphatase (EC 3.6.1.31). Genes: hisI (B9H00_00265, A0A240UJN5)
  1-(5-phospho-beta-D-ribosyl)-5'-AMP + H2O = 1-(5-phospho-beta-D-ribosyl)-5-[(5-phospho-beta-D-ribosylamino)methylideneamino]imidazole-4-carboxamide [RHEA:20049]
  1-(5-phospho-beta-D-ribosyl)-ATP + H2O = 1-(5-phospho-beta-D-ribosyl)-5'-AMP + diphosphate + H(+) [RHEA:22828]
Step 4 of 9: 1-(5-phosphoribosyl)-5-[(5-phosphoribosylamino)methylideneamino]imidazole-4-carboxamide isomerase (EC 5.3.1.16). Genes: hisA (B9H00_11000, A0A240UR70)
  1-(5-phospho-beta-D-ribosyl)-5-[(5-phospho-beta-D-ribosylamino)methylideneamino]imidazole-4-carboxamide = 5-[(5-phospho-1-deoxy-D-ribulos-1-ylimino)methylamino]-1-(5-phospho-beta-D-ribosyl)imidazole-4-carboxamide [RHEA:15469]
Step 5 of 9: imidazole glycerol-phosphate synthase (EC 4.3.2.10). Genes: hisF (B9H00_10995, A0A240UR65)
  5-[(5-phospho-1-deoxy-D-ribulos-1-ylimino)methylamino]-1-(5-phospho-beta-D-ribosyl)imidazole-4-carboxamide + L-glutamine = D-erythro-1-(imidazol-4-yl)glycerol 3-phosphate + 5-amino-1-(5-phospho-beta-D-ribosyl)imidazole-4-carboxamide + L-glutamate + H(+) [RHEA:24793]
Step 5 of 9: imidazole glycerol-phosphate synthase (EC 4.3.2.10); glutaminase (EC 3.5.1.2). Genes: hisH (B9H00_11005, A0A240UPV6)
  5-[(5-phospho-1-deoxy-D-ribulos-1-ylimino)methylamino]-1-(5-phospho-beta-D-ribosyl)imidazole-4-carboxamide + L-glutamine = D-erythro-1-(imidazol-4-yl)glycerol 3-phosphate + 5-amino-1-(5-phospho-beta-D-ribosyl)imidazole-4-carboxamide + L-glutamate + H(+) [RHEA:24793]
  L-glutamine + H2O = L-glutamate + NH4(+) [RHEA:15889]
Step 6 of 9: imidazoleglycerol-phosphate dehydratase (EC 4.2.1.19). Genes: hisB (B9H00_11010, A0A240UUN7)
  D-erythro-1-(imidazol-4-yl)glycerol 3-phosphate = 3-(imidazol-4-yl)-2-oxopropyl phosphate + H2O [RHEA:11040]
Step 7 of 9: histidinol-phosphate transaminase (EC 2.6.1.9). Genes: hisC (B9H00_10945, A0A240UR60)
  L-histidinol phosphate + 2-oxoglutarate = 3-(imidazol-4-yl)-2-oxopropyl phosphate + L-glutamate [RHEA:23744]
Step 9 of 9: histidinol dehydrogenase (EC 1.1.1.23). Genes: hisD (B9H00_15360, A0A240USZ2)
  L-histidinol + 2 NAD(+) + H2O = L-histidine + 2 NADH + 3 H(+) [RHEA:20641]

Not placed at a step:
Other members. Genes: hisZ (B9H00_14205, A0A240URG5)
